Nucleotide Salvage Pathway in Lactobacillus parafarraginis DSM 18390 JCM 14109
Subsystem of EMBL GEMs Lactobacillus parafarraginis DSM 18390 JCM 14109, a genome-scale metabolic model of Lactobacillus parafarraginis DSM 18390 JCM 14109. It holds 62 reactions and 27 genes.
The model file names no subsystems; reactions are grouped by the subsystem or pathway that their identifiers have in BiGG, VMH, KEGG or MetaCyc, so a group may be only a fragment of its pathway.

1. Adenylate kinase (ADK1), EC 2.7.4.3
   AMP + ATP <-> 2 ADP  (cytosol)
   Genes: WP_008211838.1

2. Adentylate kinase (GTP) (ADK3), EC 2.7.4.4
   AMP + GTP <-> ADP + GDP  (cytosol)
   Genes: WP_008211838.1

3. Adenylate cyclase (ADNCYC), EC 4.6.1.1
   ATP -> CAMP + Diphosphate  (cytosol)

4. 3',5'-cyclic-nucleotide phosphodiesterase (PDE1), EC 3.1.4.53
   CAMP + H2O -> AMP + H+  (cytosol)
   Genes: WP_054734041.1

5. ATP amine hydrolysis (spontaneous) (ATPHs), EC 3.5.4.18
   ATP + H+ + H2O -> ITP + Ammonium  (cytosol)
   Genes: none (spontaneous)

6. Adentylate kinase (ITP) (ADK4)
   AMP + ITP <-> ADP + IDP  (cytosol)
   Genes: WP_008211838.1

7. Nucleoside-triphosphatase (ITP) (NTP10), EC 3.6.1.5
   H2O + ITP -> H+ + IDP + Phosphate  (cytosol)
   Genes: WP_008214549.1

8. Nucleoside triphosphate pyrophosphorylase (itp) (NTPP9), EC 3.6.1.8
   H2O + ITP -> H+ + IMP + Diphosphate  (cytosol)
   Genes: WP_054732551.1

9. 5'-nucleotidase (IMP) (NTD11), EC 3.1.3.5
   H2O + IMP -> Inosine + Phosphate  (cytosol)
   Genes: WP_054732582.1

10. Inosine hydrolase (INSH), EC 3.2.2.8
   H2O + Inosine -> Hypoxanthine + D-Ribose  (cytosol)
   Genes: WP_054732357.1

11. Hypoxanthine phosphoribosyltransferase (Hypoxanthine) (HXPRT), EC 2.4.2.8
   Hypoxanthine + 5-Phospho-alpha-D-ribose 1-diphosphate -> IMP + Diphosphate  (cytosol)
   Genes: WP_054733066.1

12. Cytidylate kinase (dCMP) (CYTK2), EC 2.7.4.25
   ATP + DCMP <-> ADP + DCDP  (cytosol)

13. Nucleoside-diphosphate kinase (ATP:dCDP) (NDPK7), EC 2.7.4.6
   ATP + DCDP <-> ADP + DCTP  (cytosol)

14. Deoxyadenylate kinase (DADK), EC 2.7.4.3
   ATP + DAMP <-> ADP + DADP  (cytosol)
   Genes: WP_008211838.1 or WP_054734530.1

15. Deoxyguanylate kinase (dGMP:ATP) (DGK1), EC 2.7.4.8
   ATP + DGMP <-> ADP + DGDP  (cytosol)
   Genes: WP_008214540.1 or WP_054733360.1

16. Nucleoside-diphosphate kinase (ATP:dGDP) (NDPK5), EC 2.7.4.6
   ATP + DGDP <-> ADP + DGTP  (cytosol)

17. GTP amine hydrolysis (spontaneous) (GTPHs)
   GTP + H+ + H2O -> Ammonium + XTP  (cytosol)
   Genes: none (spontaneous)

18. Nucleoside triphosphate pyrophosphorylase (xtp) (NTPP11), EC 3.6.1.66
   H2O + XTP -> H+ + Diphosphate + Xanthosine 5'-phosphate  (cytosol)
   Genes: WP_054732551.1

19. 5'-nucleotidase (XMP) (NTD10), EC 3.1.3.5
   H2O + Xanthosine 5'-phosphate -> Phosphate + Xanthosine  (cytosol)
   Genes: WP_054732582.1

20. Xanthosine hydrolase (XTSNH), EC 3.2.2.1
   H2O + Xanthosine -> D-Ribose + Xanthine  (cytosol)
   Genes: WP_054732357.1

21. Xanthine phosphoribosyltransferase (XPPT), EC 2.4.2.8
   5-Phospho-alpha-D-ribose 1-diphosphate + Xanthine -> Diphosphate + Xanthosine 5'-phosphate  (cytosol)
   Genes: WP_008210644.1 or WP_008211865.1

22. Nucleoside-diphosphate kinase (ATP:UDP) (NDPK2), EC 2.7.4.6
   ATP + UDP <-> ADP + UTP  (cytosol)

23. Ribonucleoside triphosphate reductase  UTP (RNTR4), EC 1.17.4.2
   Reduced thioredoxin + UTP -> DUTP + H2O + Oxidized thioredoxin  (cytosol)
   Genes: WP_054735876.1

24. DUTP diphosphatase (DUTPDP), EC 3.6.1.23
   DUTP + H2O -> DUMP + H+ + Diphosphate  (cytosol)
   Genes: WP_054732709.1

25. 5'-nucleotidase (dUMP) (NTD1), EC 3.1.3.89
   DUMP + H2O -> Deoxyuridine + Phosphate  (cytosol)
   Genes: WP_054732582.1 or WP_054735891.1

26. Deoxyuridine kinase (ATP:Deoxyuridine) (DURIK1), EC 2.7.1.21
   ATP + Deoxyuridine -> ADP + DUMP + H+  (cytosol)
   Genes: WP_008215015.1

27. Uridylate kinase (dUMP) (URIDK2r), EC 2.7.4.9
   ATP + DUMP <-> ADP + DUDP  (cytosol)
   Genes: WP_008214815.1 or WP_054735521.1

28. Nucleoside-diphosphate kinase (ATP:dUDP) (NDPK6), EC 2.7.4.6
   ATP + DUDP <-> ADP + DUTP  (cytosol)

29. Nicotinate-nucleotide adenylyltransferase (NNATr), EC 2.7.7.18
   ATP + H+ + Nicotinate D-ribonucleotide <-> Deamino-NAD+ + Diphosphate  (cytosol)
   Genes: WP_054734215.1

30. 5'-nucleotidase (dCMP) (NTD3), EC 3.1.3.89
   DCMP + H2O -> Deoxycytidine + Phosphate  (cytosol)
   Genes: WP_054732582.1

31. 5'-nucleotidase (CMP) (NTD4), EC 3.1.3.91
   CMP + H2O -> Cytidine + Phosphate  (cytosol)
   Genes: WP_054732582.1

32. ATP:cytidine 5'-phosphotransferase (CYTDK1), EC 2.7.1.48
   ATP + Cytidine -> ADP + CMP + H+  (cytosol)
   Genes: WP_008211621.1

33. Cytidine kinase (GTP) (CYTDK2), EC 2.7.1.48
   Cytidine + GTP -> CMP + GDP + H+  (cytosol)
   Genes: WP_008211621.1

34. 5'-nucleotidase (dAMP) (NTD6), EC 3.1.3.89
   DAMP + H2O -> Deoxyadenosine + Phosphate  (cytosol)
   Genes: WP_054732582.1

35. Purine-nucleoside phosphorylase (Deoxyadenosine) (PUNP2), EC 2.4.2.1
   Deoxyadenosine + Phosphate <-> 2-Deoxy-D-ribose 1-phosphate + Adenine  (cytosol)

36. Purine-nucleoside phosphorylase (Deoxyguanosine) (PUNP4), EC 2.4.2.4
   Deoxyguanosine + Phosphate <-> 2-Deoxy-D-ribose 1-phosphate + Guanine  (cytosol)

37. Guanine deaminase (GUAD), EC 3.5.4.3
   Guanine + H+ + H2O -> Ammonium + Xanthine  (cytosol)
   Genes: WP_008211266.1 or WP_054734636.1

38. Guanine phosphoribosyltransferase (GUAPRT), EC 2.4.2.8
   Guanine + 5-Phospho-alpha-D-ribose 1-diphosphate -> GMP + Diphosphate  (cytosol)
   Genes: WP_008213702.1 or WP_054732188.1 or WP_054733066.1

39. Guanylate kinase (GMP:ATP) (GK1), EC 2.7.4.8
   ATP + GMP <-> ADP + GDP  (cytosol)
   Genes: WP_008214540.1 or WP_054733360.1

40. 5'-nucleotidase (GMP) (NTD9), EC 3.1.3.5
   GMP + H2O -> Guanosine + Phosphate  (cytosol)
   Genes: WP_054732582.1

41. Purine-nucleoside phosphorylase (Guanosine) (PUNP3), EC 2.4.2.15
   Guanosine + Phosphate <-> Guanine + Alpha-D-Ribose 1-phosphate  (cytosol)

42. Adenine phosphoribosyltransferase (ADPT), EC 2.4.2.8
   Adenine + 5-Phospho-alpha-D-ribose 1-diphosphate -> AMP + Diphosphate  (cytosol)
   Genes: WP_008213702.1 or WP_054732188.1

43. 5'-nucleotidase (AMP) (NTD7), EC 3.1.3.5
   AMP + H2O -> Adenosine + Phosphate  (cytosol)
   Genes: WP_054732582.1

44. Adenosine kinase (ADNK1), EC 2.7.1.74
   Adenosine + ATP -> ADP + AMP + H+  (cytosol)
   Genes: WP_008211838.1 or WP_008215161.1

45. 5'-nucleotidase (dGMP) (NTD8), EC 3.1.3.89
   DGMP + H2O -> Deoxyguanosine + Phosphate  (cytosol)
   Genes: WP_054732582.1

46. Nucleoside-triphosphatase (GTP) (NTP3), EC 3.6.5.6
   GTP + H2O -> GDP + H+ + Phosphate  (cytosol)
   Genes: WP_008214549.1

47. Nucleoside-triphosphatase (CTP) (NTP5), EC 3.6.1.5
   CTP + H2O -> CDP + H+ + Phosphate  (cytosol)
   Genes: WP_008214549.1

48. Ribonucleoside-diphosphate reductase (ADP) (RNDR1), EC 1.17.4.1
   ADP + Reduced thioredoxin -> DADP + H2O + Oxidized thioredoxin  (cytosol)
   Genes: WP_008214876.1

49. Ribonucleoside-diphosphate reductase (GDP) (RNDR2), EC 1.17.4.1
   GDP + Reduced thioredoxin -> DGDP + H2O + Oxidized thioredoxin  (cytosol)
   Genes: WP_008214876.1

50. Ribonucleoside-diphosphate reductase (UDP) (RNDR4), EC 1.17.4.1
   Reduced thioredoxin + UDP -> DUDP + H2O + Oxidized thioredoxin  (cytosol)
   Genes: WP_008214876.1

51. Ribonucleoside triphosphate reductase  ATP (RNTR1), EC 1.17.4.2
   ATP + Reduced thioredoxin -> DATP + H2O + Oxidized thioredoxin  (cytosol)
   Genes: WP_054735876.1

52. Ribonucleoside triphosphate reductase  GTP (RNTR2), EC 1.17.4.2
   GTP + Reduced thioredoxin -> DGTP + H2O + Oxidized thioredoxin  (cytosol)
   Genes: WP_054735876.1

53. Ribonucleoside triphosphate reductase  CTP (RNTR3), EC 1.17.4.2
   CTP + Reduced thioredoxin -> DCTP + H2O + Oxidized thioredoxin  (cytosol)
   Genes: WP_054735876.1

54. Uracil phosphoribosyltransferase (UPPRT), EC 2.4.2.9
   5-Phospho-alpha-D-ribose 1-diphosphate + Uracil -> Diphosphate + UMP  (cytosol)
   Genes: WP_008214645.1

55. 5'-nucleotidase (UMP) (NTD2), EC 3.1.3.5
   H2O + UMP -> Phosphate + Uridine  (cytosol)
   Genes: WP_054732582.1 or WP_054735891.1

56. Uridine kinase  ATPUridine (URIK1), EC 2.7.1.48
   ATP + Uridine -> ADP + H+ + UMP  (cytosol)
   Genes: WP_008211621.1

57. UMP kinase (UMPK), EC 2.7.4.4
   ATP + UMP <-> ADP + UDP  (cytosol)
   Genes: WP_008214815.1

58. Uridine kinase (GTP:Uridine) (URIK2), EC 2.7.1.48
   GTP + Uridine -> GDP + H+ + UMP  (cytosol)
   Genes: WP_008211621.1

59. DTMP kinase (DTMPK), EC 2.7.4.9
   ATP + DTMP <-> ADP + DTDP  (cytosol)
   Genes: WP_054735521.1

60. Nucleoside-diphosphate kinase (ATP:dTDP) (NDPK4), EC 2.7.4.6
   ATP + DTDP <-> ADP + DTTP  (cytosol)

61. 5'-nucleotidase (dTMP) (NTD5), EC 3.1.3.89
   DTMP + H2O -> Phosphate + Thymidine  (cytosol)
   Genes: WP_054732582.1 or WP_054735891.1

62. Thymidine kinase (ATP:thymidine) (TMDK1), EC 2.7.1.21
   ATP + Thymidine -> ADP + DTMP + H+  (cytosol)
   Genes: WP_008215015.1